Membrane Lipid Metabolism in Pasteurella bettyae CCUG 2042
Subsystem of EMBL GEMs Pasteurella bettyae CCUG 2042, a genome-scale metabolic model of Pasteurella bettyae CCUG 2042. It holds 18 reactions and 20 genes.
The model file names no subsystems; reactions are grouped by the subsystem or pathway that their identifiers have in BiGG, VMH, KEGG or MetaCyc, so a group may be only a fragment of its pathway.

1. Acetyl-CoA carboxylase, EC 6.4.1.2
   Acetyl-CoA + ATP + Bicarbonate → ADP + H+ + Malonyl-CoA + Phosphate  (cytosol)
   Genes: WP_005759221.1 and WP_005760362.1 and WP_005761887.1 and WP_040596624.1

2. Malonyl-CoA-ACP transacylase, EC 2.3.1.86
   Acyl carrier protein + Malonyl-CoA ⇌ CoA + Malonyl-[acyl-carrier protein]  (cytosol)
   Genes: WP_005759881.1 or (WP_005759872.1 and WP_005759881.1)

3. Fatty acid biosynthesis (n-C12:0)
   Acetoacetyl-ACP + 14 H+ + 4 Malonyl-[acyl-carrier protein] + 10 NADPH → 4 Acyl carrier protein + 4 CO2 + Dodecanoyl-ACP (n-C12:0ACP) + 5 H2O + 10 NADP+  (cytosol)
   Genes: (WP_005759892.1 and WP_005760607.1 and WP_005760650.1 and WP_005761671.1) or (WP_005759892.1 and WP_005760607.1 and WP_005760650.1 and WP_005761810.1)

4. Acetyl-CoA ACP transacylase, EC 2.3.1.86
   Acyl carrier protein + Acetyl-CoA ⇌ Acetyl-ACP + CoA  (cytosol)
   Genes: WP_005759908.1 or WP_005760650.1 or (WP_005759872.1 and WP_005759908.1)

5. Beta-ketoacyl-ACP synthase, EC 2.3.1.86
   Acetyl-ACP + H+ + Malonyl-[acyl-carrier protein] → Acyl carrier protein + Acetoacetyl-ACP + CO2  (cytosol)
   Genes: WP_005760650.1

6. Fatty acid biosynthesis (n-C14:0)
   Acetoacetyl-ACP + 17 H+ + 5 Malonyl-[acyl-carrier protein] + 12 NADPH → 5 Acyl carrier protein + 5 CO2 + 6 H2O + Myristoyl-ACP (n-C14:0ACP) + 12 NADP+  (cytosol)
   Genes: (WP_005759892.1 and WP_005760607.1 and WP_005760650.1 and WP_005761671.1) or (WP_005759892.1 and WP_005760607.1 and WP_005760650.1 and WP_005761810.1)

7. Phosphatidic acid synthase (Ecoli)
   Glycerol 3-phosphate + 0.14 Cis-hexadec-9-enoyl-[acyl-carrier protein] (n-C16:1) + 0.04 Myristoyl-ACP (n-C14:0ACP) + Cis-octadec-11-enoyl-[acyl-carrier protein] (n-C18:1) + 0.72 Palmitoyl-ACP (n-C16:0ACP) + 0.1 Cis-tetradec-7-enoyl-[acyl-carrier protein] (n-C14:1) → 2 Acyl carrier protein + 0.02 Phosphatidate (E.coli)  (cytosol)
   Genes: WP_005758763.1 and WP_005760969.1

8. CDP-Diacylglycerol synthetase (Ecoli)
   CTP + H+ + 0.02 Phosphatidate (E.coli) ⇌ Diphosphate + 0.02 CDPdiacylglycerol (E coli)  (cytosol)
   Genes: WP_005761682.1

9. Phosphatidylglycerol synthase (Ecoli)
   Glycerol 3-phosphate + 0.02 CDPdiacylglycerol (E coli) ⇌ CMP + H+ + 0.02 Phosphatidylglycerophosphate (Ecoli)  (cytosol)
   Genes: WP_005761200.1

10. Phosphatidylglycerol phosphate phosphatase (Ecoli), EC 3.1.3.27
   H2O + 0.02 Phosphatidylglycerophosphate (Ecoli) → Phosphate + 0.02 Phosphatidylglycerol (Ecoli)  (cytosol)
   Genes: WP_005759052.1 or WP_005759698.1

11. Phosphatidylserine syntase (Ecoli)
   L-Serine + 0.02 CDPdiacylglycerol (E coli) ⇌ CMP + H+ + 0.02 Phosphatidylserine (Ecoli)  (cytosol)
   Genes: WP_005758403.1

12. Phosphatidylserine decarboxylase (Ecoli), EC 4.1.1.65
   H+ + 0.02 Phosphatidylserine (Ecoli) → CO2 + 0.02 Phosphatidylethanolamine (ecoli)  (cytosol)
   Genes: WP_005759948.1

13. Fatty acid biosynthesis (n-C14:1)
   Acetoacetyl-ACP + 16 H+ + 5 Malonyl-[acyl-carrier protein] + 11 NADPH → 5 Acyl carrier protein + 5 CO2 + 6 H2O + 11 NADP+ + Cis-tetradec-7-enoyl-[acyl-carrier protein] (n-C14:1)  (cytosol)
   Genes: WP_005759892.1 and WP_005760607.1 and WP_005760650.1 and WP_005761671.1 and WP_005761810.1

14. Fatty acid biosynthesis (n-C16:0)
   Acetoacetyl-ACP + 20 H+ + 6 Malonyl-[acyl-carrier protein] + 14 NADPH → 6 Acyl carrier protein + 6 CO2 + 7 H2O + 14 NADP+ + Palmitoyl-ACP (n-C16:0ACP)  (cytosol)
   Genes: (WP_005759892.1 and WP_005760607.1 and WP_005760650.1 and WP_005761671.1) or (WP_005759892.1 and WP_005760607.1 and WP_005760650.1 and WP_005761810.1)

15. Fatty acid biosynthesis (n-C16:1)
   Acetoacetyl-ACP + 19 H+ + 6 Malonyl-[acyl-carrier protein] + 13 NADPH → 6 Acyl carrier protein + 6 CO2 + 7 H2O + Cis-hexadec-9-enoyl-[acyl-carrier protein] (n-C16:1) + 13 NADP+  (cytosol)
   Genes: WP_005759892.1 and WP_005760607.1 and WP_005760650.1 and WP_005761671.1 and WP_005761810.1

16. 3-hydroxy-myristoyl-ACP synthesis
   Dodecanoyl-ACP (n-C12:0ACP) + 2 H+ + Malonyl-[acyl-carrier protein] + NADPH → (R)-3-Hydroxytetradecanoyl-[acyl-carrier protein] + Acyl carrier protein + CO2 + NADP+  (cytosol)
   Genes: WP_005759892.1 and WP_005760650.1

17. Beta-ketoacyl-ACP synthase (2), EC 2.3.1.180
   Acetyl-CoA + H+ + Malonyl-[acyl-carrier protein] → Acetoacetyl-ACP + CO2 + CoA  (cytosol)
   Genes: WP_005759908.1

18. Malonyl-ACP decarboxylase, EC 4.1.1.87
   H+ + Malonyl-[acyl-carrier protein] → Acetyl-ACP + CO2  (cytosol)
   Genes: WP_005760650.1